# Aminobenzoate degradation - Candidatus Nitrosopumilus sediminis
KEGG pathway nir00627
Organism: Candidatus Nitrosopumilus sediminis (Prokaryotes > Archaea > Nitrososphaerota > Nitrosopumilus)
Projected from a reference pathway through KEGG orthologs, so not all of it need apply to this organism.
Class: Metabolism > Xenobiotics biodegradation and metabolism

[Reactions]
- Benzoyl phosphate => Benzoate. Benzoyl phosphate + H2O <=> Benzoate + Orthophosphate (R01421, EC 3.6.1.7). Catalysed by acylphosphatase: NSED_00225.
- Phenol => 4-Hydroxybenzoate. 4-Hydroxybenzoate <=> Phenol + CO2 (R01238, EC 4.1.1.61). Catalysed by flavin prenyltransferase: NSED_04290.
